Organism: Hyphomicrobium sulfonivorans. Proteins placed by automatic annotation (unreviewed entries).

Sub-pathway: IMP from 5-formamido-1-(5-phospho-D-ribosyl)imidazole-4-carboxamide
Step 1 of 1: IMP cyclohydrolase (EC 3.5.4.10); phosphoribosylaminoimidazolecarboxamide formyltransferase (EC 2.1.2.3). Genes: purH (APY04_0636, A0A109BLH3)
  IMP + H2O = 5-formamido-1-(5-phospho-D-ribosyl)imidazole-4-carboxamide [RHEA:18445]
  (6R)-10-formyltetrahydrofolate + 5-amino-1-(5-phospho-beta-D-ribosyl)imidazole-4-carboxamide = 5-formamido-1-(5-phospho-D-ribosyl)imidazole-4-carboxamide + (6S)-5,6,7,8-tetrahydrofolate [RHEA:22192]

Sub-pathway: N(1)-(5-phospho-D-ribosyl)glycinamide from 5-phospho-alpha-D-ribose 1-diphosphate
Step 1 of 2: amidophosphoribosyltransferase (EC 2.4.2.14). Genes: purF (APY04_2159, A0A109BEQ8)
  5-phospho-beta-D-ribosylamine + L-glutamate + diphosphate = 5-phospho-alpha-D-ribose 1-diphosphate + L-glutamine + H2O [RHEA:14905]
Step 2 of 2: phosphoribosylamine--glycine ligase (EC 6.3.4.13). Genes: purD (APY04_1409, A0A109BIA5)
  5-phospho-beta-D-ribosylamine + glycine + ATP = N(1)-(5-phospho-beta-D-ribosyl)glycinamide + ADP + phosphate + H(+) [RHEA:17453]

Sub-pathway: N(2)-formyl-N(1)-(5-phospho-D-ribosyl)glycinamide from N(1)-(5-phospho-D-ribosyl)glycinamide (10-formyl THF route)
Step 1 of 1: phosphoribosylglycinamide formyltransferase 1 (EC 2.1.2.2). Genes: purN (APY04_1305, A0A125NVH6)
  N(1)-(5-phospho-beta-D-ribosyl)glycinamide + (6R)-10-formyltetrahydrofolate = N(2)-formyl-N(1)-(5-phospho-beta-D-ribosyl)glycinamide + (6S)-5,6,7,8-tetrahydrofolate + H(+) [RHEA:15053]

Sub-pathway: 5-amino-1-(5-phospho-D-ribosyl)imidazole from N(2)-formyl-N(1)-(5-phospho-D-ribosyl)glycinamide
Step 1 of 2: phosphoribosylformylglycinamidine synthase (EC 6.3.5.3). Genes: purS (APY04_2268, A0A109BDN7), purL (APY04_2274, A0A120CUW6)
  N(2)-formyl-N(1)-(5-phospho-beta-D-ribosyl)glycinamide + L-glutamine + ATP + H2O = 2-formamido-N(1)-(5-O-phospho-beta-D-ribosyl)acetamidine + L-glutamate + ADP + phosphate + H(+) [RHEA:17129]
Step 1 of 2: phosphoribosylformylglycinamidine synthase (EC 6.3.5.3); glutaminase (EC 3.5.1.2). Genes: purQ (APY04_2270, A0A109BDN9)
  N(2)-formyl-N(1)-(5-phospho-beta-D-ribosyl)glycinamide + L-glutamine + ATP + H2O = 2-formamido-N(1)-(5-O-phospho-beta-D-ribosyl)acetamidine + L-glutamate + ADP + phosphate + H(+) [RHEA:17129]
  L-glutamine + H2O = L-glutamate + NH4(+) [RHEA:15889]
Step 2 of 2: phosphoribosylformylglycinamidine cyclo-ligase (EC 6.3.3.1). Genes: purM (APY04_1302, A0A109BJ70)
  2-formamido-N(1)-(5-O-phospho-beta-D-ribosyl)acetamidine + ATP = 5-amino-1-(5-phospho-beta-D-ribosyl)imidazole + ADP + phosphate + H(+) [RHEA:23032]

Sub-pathway: 5-amino-1-(5-phospho-D-ribosyl)imidazole-4-carboxylate from 5-amino-1-(5-phospho-D-ribosyl)imidazole (N5-CAIR route)
Step 1 of 2: 5-(carboxyamino)imidazole ribonucleotide synthase (EC 6.3.4.18). Genes: purK (APY04_1918, A0A120CVB6)
  5-amino-1-(5-phospho-beta-D-ribosyl)imidazole + hydrogencarbonate + ATP = 5-carboxyamino-1-(5-phospho-D-ribosyl)imidazole + ADP + phosphate + 2 H(+) [RHEA:19317]
Step 2 of 2: 5-(carboxyamino)imidazole ribonucleotide mutase (EC 5.4.99.18). Genes: purE (APY04_1919, A0A120CVC5)
  5-carboxyamino-1-(5-phospho-D-ribosyl)imidazole + H(+) = 5-amino-1-(5-phospho-D-ribosyl)imidazole-4-carboxylate [RHEA:13193]

Sub-pathway: 5-amino-1-(5-phospho-D-ribosyl)imidazole-4-carboxamide from 5-amino-1-(5-phospho-D-ribosyl)imidazole-4-carboxylate
Step 1 of 2: phosphoribosylaminoimidazolesuccinocarboxamide synthase (EC 6.3.2.6). Genes: purC (APY04_2267, A0A109BE35)
  5-amino-1-(5-phospho-D-ribosyl)imidazole-4-carboxylate + L-aspartate + ATP = (2S)-2-[5-amino-1-(5-phospho-beta-D-ribosyl)imidazole-4-carboxamido]succinate + ADP + phosphate + 2 H(+) [RHEA:22628]
Step 2 of 2: adenylosuccinate lyase (EC 4.3.2.2). Genes: APY04_0105 (A0A109BPA7)
  N(6)-(1,2-dicarboxyethyl)-AMP = fumarate + AMP [RHEA:16853]
  (2S)-2-[5-amino-1-(5-phospho-beta-D-ribosyl)imidazole-4-carboxamido]succinate = 5-amino-1-(5-phospho-beta-D-ribosyl)imidazole-4-carboxamide + fumarate [RHEA:23920]

Pathway: IMP biosynthesis via de novo pathway (purine metabolism) in Hyphomicrobium sulfonivorans.
